Target: Dync2li1
Organism: Rattus norvegicus (translated from human by orthology)
Identifier: A0A8I5ZQ73

Regulation collected from pathway and interaction resources:
- Binding partners, no direction known: Dync2h1 [BioGRID, HINT, HPRD; PMID 12432068, 33961781, 35271311, 38454149, 11907264]